238.47 (emmamglass/ProbioticsAndWomensHealth): Primary bile acid biosynthesis
Organism: Elizabethkingia meningoseptica
4 reactions and 1 gene.
The model file names no subsystems; reactions are grouped by the subsystem or pathway that their identifiers have in BiGG, VMH, KEGG or MetaCyc, so a group may be only a fragment of its pathway.
Gene identifiers with a prefix, such as maad:AZF01_05250, appear to be sequence matches in KEGG and can belong to other species.

reaction | equation | compartment | EC | gene rule | PMID
rxn02795_c: Glycochenodeoxycholate amidohydrolase | Glycochenodeoxycholate + H2O ⇌ Chenodiol + Glycine | cytosol | 3.5.1.24 | maad:AZF01_05250 | -
rxn04068_c: Glycocholate amidohydrolase | Glycocholate + H2O ⇌ Cholate + Glycine | cytosol | 3.5.1.24 | maad:AZF01_05250 | -
rxn02015_c: Taurocholate amidohydrolase | Taurocholate + H2O ⇌ Taurine + Cholate | cytosol | 3.5.1.24 | maad:AZF01_05250 | -
rxn02796_c: chenodeoxycholoyltaurine amidohydrolase | Taurochenodeoxycholate + H2O ⇌ Taurine + Chenodiol | cytosol | 3.5.1.24, 3.5.1.74 | maad:AZF01_05250 | -